L-homocysteine biosynthesis in Streptomyces lasalocidi

Class: Amino-acid biosynthesis. Proteins placed by automatic annotation (unreviewed entries).

Sub-pathway: L-homocysteine from S-adenosyl-L-homocysteine
Step 1 of 1: adenosylhomocysteinase (EC 3.13.2.1). Genes: ahcY (E4U91_00560, A0A4U5WAQ2), ahcY (E4U91_13990, A0A4U5WKT3)
  S-adenosyl-L-homocysteine + H2O = L-homocysteine + adenosine [RHEA:21708]
